One subsystem of 2714358.3 (emmamglass/ProbioticsAndWomensHealth), a genome-scale metabolic model of Pusillibacter faecalis: 3 reactions and 4 genes.
The model file names no subsystems; reactions are grouped by the subsystem or pathway that their identifiers have in BiGG, VMH, KEGG or MetaCyc, so a group may be only a fragment of its pathway.
Identifiers like cpro:CPRO_06750 are KEGG genes, often of other species, which seem to stand in for this genome's matching genes.

- L-3-Aminobutyryl-CoA => NH3 + Crotonyl-CoA in the cytosol. L-3-Aminobutyryl-CoA ammonia-lyase (EC 4.3.1.14), encoded by cpro:CPRO_06750.
- (3S,5S)-3,5-Diaminocaproate + H2O + NAD <=> (S)-5-Amino-3-oxohexanoate + NADH + NH3 + H+ in the cytosol. L-erythro-3,5-diaminohexanoate:NAD+ oxidoreductase (deaminating) (EC 1.4.1.11), encoded by kol:Kole_0964.
- Acetoacetate + Butyryl-CoA <=> Butyrate + Acetoacetyl-CoA in the cytosol. Butanoyl-CoA:acetoacetate CoA-transferase (EC 2.8.3.9), encoded by amij:EQM06_02265 or amij:EQM06_02260.

Genes: cpro:CPRO_06750, kol:Kole_0964, amij:EQM06_02265, amij:EQM06_02260

Subsystem: Lysine degradation